Carbohydrate-active enzymes of one genome, by CAZy family (locus or protein name [GenBank protein]).
Glycoside Hydrolases (GH) in 1535 proteins; GlycosylTransferases (GT) in 1809 proteins; Polysaccharide Lyases (PL) in 130 proteins; Carbohydrate Esterases (CE) in 308 proteins; Auxiliary Activitys (AA) in 237 proteins; Carbohydrate-Binding Modules (CBM) in 450 proteins

CE8
  BOLBOS01_C01P022160.1_BOLBOS01_V1 (fragment) [CAN6921768.1]
  BOLBOS01_C08P012930.1_BOLBOS01_V1 (fragment) [CAN6892778.1]
  BOLC102_C02P063790.1_BOLC102_V1 [CAN6849767.1]
  BOLC102_C03P043730.1_BOLC102_V1 [CAN6809492.1]
  BOLBOS01_C03P033690.1_BOLBOS01_V1 [CAN6816275.1]
  BOLC102_C02P012130.1_BOLC102_V1 (fragment) [CAN6840396.1]
  BOLC102_C01P019310.1_BOLC102_V1 [CAN6914142.1]
  BOLC102_C01P055750.1_BOLC102_V1 (fragment) [CAN6920713.1]
  BOLC102_C09P000180.1_BOLC102_V1 (fragment) [CAN6852793.1]
  BOLBOS01_C04P001110.1_BOLBOS01_V1 [CAN6830098.1]
  BOLC102_C04P033640.1_BOLC102_V1 [CAN6828906.1]
  BOLBOS01_C01P059920.1_BOLBOS01_V1 [CAN6926024.1]
  BOLC102_C01P055640.1_BOLC102_V1 [CAN6920691.1]
  BOLBOS01_C04P083610.1_BOLBOS01_V1 [CAN6845340.1]
  BOLC102_C02P003340.1_BOLC102_V1 [CAN6838638.1]
  BOLC102_C09P049070.1_BOLC102_V1 [CAN6861656.1]
  BOLBOS01_C01P047250.1_BOLBOS01_V1 [CAN6924757.1]
  BOLC102_C04P033660.1_BOLC102_V1 (fragment) [CAN6828908.1]
  BOLC102_C05P056560.1_BOLC102_V1 [CAN6893429.1]
  BOLBOS01_C08P069710.1_BOLBOS01_V1 (fragment) [CAN6903063.1]
  BOLC102_C09P072560.1_BOLC102_V1 [CAN6866354.1]
  BOLBOS01_C09P073770.1_BOLBOS01_V1 [CAN6874473.1]
  BOLC102_C01P059950.1_BOLC102_V1 (fragment) [CAN6921553.1]
  BOLC102_C02P011550.1_BOLC102_V1 [CAN6840280.1]
  BOLBOS01_C04P035790.1_BOLBOS01_V1 (fragment) [CAN6836874.1]
  BOLC102_C08P044990.1_BOLC102_V1 [CAN6905268.1]
  BOLBOS01_C02P023960.1_BOLBOS01_V1 [CAN6851145.1]
  BOLBOS01_C05P065840.1_BOLBOS01_V1 [CAN6888339.1]
  BOLBOS01_C05P003660.1_BOLBOS01_V1 (fragment) [CAN6877064.1]
  BOLC102_C03P070100.1_BOLC102_V1 [CAN6814720.1]
  BOLBOS01_C07P039690.1_BOLBOS01_V1 [CAN6911181.1]
  BOLC102_C03P044590.1_BOLC102_V1 [CAN6809618.1]
  BOLC102_C08P052000.1_BOLC102_V1 [CAN6906670.1]
  BOLBOS01_C01P064590.1_BOLBOS01_V1 [CAN6926491.1]
  BOLC102_C04P074330.1_BOLC102_V1 [CAN6836073.1]
  BOLBOS01_C06P019830.1_BOLBOS01_V1 [CAN6929053.1]
  BOLBOS01_C03P031280.1_BOLBOS01_V1 [CAN6815793.1]
  BOLBOS01_C04P038010.1_BOLBOS01_V1 [CAN6837096.1]
  BOLBOS01_C04P035780.1_BOLBOS01_V1 [CAN6836873.1]
  BOLBOS01_C05P067000.1_BOLBOS01_V1 [CAN6888571.1]
  BOLC102_C03P037800.1_BOLC102_V1 [CAN6808899.1]
  BOLC102_C01P033190.1_BOLC102_V1 [CAN6916769.1]
  BOLBOS01_C09P025210.1_BOLBOS01_V1 (fragment) [CAN6865987.1]
  BOLBOS01_C02P011360.1_BOLBOS01_V1 [CAN6848626.1]
  BOLBOS01_C01P059860.1_BOLBOS01_V1 (fragment) [CAN6926018.1]
  BOLBOS01_C05P066990.1_BOLBOS01_V1 [CAN6888569.1]
  BOLC102_C04P076960.1_BOLC102_V1 [CAN6836599.1]
  BOLC102_C05P003760.1_BOLC102_V1 [CAN6883594.1]
  BOLBOS01_C09P025170.1_BOLBOS01_V1 [CAN6865979.1]
  BOLBOS01_C09P045120.1_BOLBOS01_V1 [CAN6868743.1]
  BOLC102_C03P002950.1_BOLC102_V1 [CAN6805285.1]
  BOLC102_C01P055670.1_BOLC102_V1 (fragment) [CAN6920697.1]
  BOLBOS01_C07P047460.1_BOLBOS01_V1 [CAN6912735.1]
  BOLC102_C01P055710.1_BOLC102_V1 (fragment) [CAN6920705.1]
  BOLBOS01_C06P033310.1_BOLBOS01_V1 [CAN6931280.1]
  BOLC102_C09P072550.1_BOLC102_V1 [CAN6866352.1]
  BOLC102_C02P025610.1_BOLC102_V1 (fragment) [CAN6843093.1]
  BOLC102_C03P005330.1_BOLC102_V1 [CAN6805652.1]
  BOLC102_C08P046450.1_BOLC102_V1 [CAN6905560.1]
  BOLBOS01_C01P041990.1_BOLBOS01_V1 (fragment) [CAN6924231.1]
  BOLC102_C02P003330.1_BOLC102_V1 [CAN6838636.1]
  BOLBOS01_C04P056320.1_BOLBOS01_V1 [CAN6839883.1]
  BOLC102_C03P033990.1_BOLC102_V1 [CAN6808518.1]
  BOLBOS01_C03P004800.1_BOLBOS01_V1 (fragment) [CAN6810497.1]
  BOLBOS01_C08P065930.1_BOLBOS01_V1 [CAN6902307.1]
  BOLBOS01_C02P024930.1_BOLBOS01_V1 (fragment) [CAN6851339.1]
  BOLC102_C03P051590.1_BOLC102_V1 [CAN6811017.1]
  BOLBOS01_C01P056820.1_BOLBOS01_V1 (fragment) [CAN6925714.1]
  BOLBOS01_C02P046360.1_BOLBOS01_V1 (fragment) [CAN6854388.1]
  BOLC102_C09P059710.1_BOLC102_V1 [CAN6863784.1]
  BOLBOS01_C02P066390.1_BOLBOS01_V1 [CAN6858394.1]
  BOLC102_C04P006490.1_BOLC102_V1 (fragment) [CAN6823785.1]
  BOLC102_C01P060050.1_BOLC102_V1 (fragment) [CAN6921573.1]
  BOLC102_C01P059940.1_BOLC102_V1 [CAN6921551.1]
  BOLBOS01_C04P006430.1_BOLBOS01_V1 [CAN6831162.1]
  BOLBOS01_C03P078280.1_BOLBOS01_V1 [CAN6823529.1]
  BOLC102_C09P070920.1_BOLC102_V1 [CAN6866026.1]
  BOLC102_C02P024390.1_BOLC102_V1 (fragment) [CAN6842849.1]
  BOLC102_C04P000460.1_BOLC102_V1 [CAN6822580.1]
  BOLBOS01_C08P052670.1_BOLBOS01_V1 [CAN6899655.1]
  BOLBOS01_C09P001840.1_BOLBOS01_V1 [CAN6861315.1]
  BOLBOS01_C03P055550.1_BOLBOS01_V1 [CAN6820654.1]
  BOLC102_C02P019300.1_BOLC102_V1 [CAN6841830.1]
  BOLC102_C09P045640.1_BOLC102_V1 [CAN6860970.1]
  BOLBOS01_C04P012140.1_BOLBOS01_V1 [CAN6832304.1]
  BOLBOS01_C07P043300.1_BOLBOS01_V1 (fragment) [CAN6911903.1]
  BOLBOS01_C01P067610.1_BOLBOS01_V1 [CAN6926793.1]
  BOLC102_C02P004380.1_BOLC102_V1 [CAN6838846.1]
  BOLBOS01_C09P047530.1_BOLBOS01_V1 [CAN6869225.1]
  BOLBOS01_C04P080870.1_BOLBOS01_V1 [CAN6844792.1]
  BOLC102_C02P022060.1_BOLC102_V1 [CAN6842383.1]
  BOLC102_C01P054520.1_BOLC102_V1 (fragment) [CAN6920467.1]
  BOLBOS01_C09P000190.1_BOLBOS01_V1 (fragment) [CAN6860985.1]
  BOLC102_C09P024090.1_BOLC102_V1 [CAN6857575.1]
  BOLC102_C07P045980.1_BOLC102_V1 [CAN6877047.1]
  BOLC102_C08P015920.1_BOLC102_V1 [CAN6900184.1]
  BOLBOS01_C08P056870.1_BOLBOS01_V1 [CAN6900495.1]
  BOLC102_C07P064830.1_BOLC102_V1 [CAN6880804.1]
  BOLBOS01_C05P023560.1_BOLBOS01_V1 [CAN6881057.1]
  BOLBOS01_C02P064480.1_BOLBOS01_V1 [CAN6858012.1]
  BOLC102_C04P069230.1_BOLC102_V1 (fragment) [CAN6835053.1]
  BOLBOS01_C08P058870.1_BOLBOS01_V1 [CAN6900895.1]
  BOLBOS01_C05P066980.1_BOLBOS01_V1 [CAN6888567.1]
  BOLC102_C03P077180.1_BOLC102_V1 [CAN6816136.1]
  BOLC102_C03P046640.1_BOLC102_V1 [CAN6810028.1]
  BOLBOS01_C01P066810.1_BOLBOS01_V1 (fragment) [CAN6926713.1]
  BOLBOS01_C04P012130.1_BOLBOS01_V1 (fragment) [CAN6832302.1]
  BOLBOS01_C07P043100.1_BOLBOS01_V1 [CAN6911863.1]
  BOLC102_C08P062730.1_BOLC102_V1 (fragment) [CAN6908817.1]
  BOLBOS01_C02P003540.1_BOLBOS01_V1 [CAN6847062.1]
  BOLC102_C02P004350.1_BOLC102_V1 [CAN6838840.1]
  BOLC102_C09P005950.1_BOLC102_V1 [CAN6853947.1]
  BOLBOS01_C02P021720.1_BOLBOS01_V1 (fragment) [CAN6850698.1]
  BOLBOS01_C08P049820.1_BOLBOS01_V1 [CAN6899085.1]
  BOLBOS01_C03P037370.1_BOLBOS01_V1 [CAN6817011.1]
  BOLBOS01_C04P012190.1_BOLBOS01_V1 [CAN6832314.1]
  BOLBOS01_C01P005510.1_BOLBOS01_V1 [CAN6918438.1]
  BOLC102_C05P064010.1_BOLC102_V1 [CAN6894918.1]
  BOLBOS01_C03P044050.1_BOLBOS01_V1 [CAN6818347.1]
  BOLC102_C04P012680.1_BOLC102_V1 [CAN6825023.1]
  BOLBOS01_C07P032480.1_BOLBOS01_V1 [CAN6910010.1]
  BOLC102_C09P001900.1_BOLC102_V1 [CAN6853137.1]
  BOLBOS01_C02P055780.1_BOLBOS01_V1 [CAN6856272.1]
  BOLBOS01_C05P055220.1_BOLBOS01_V1 [CAN6886215.1]
  BOLC102_C03P019750.1_BOLC102_V1 [CAN6807094.1]
  BOLBOS01_C01P059870.1_BOLBOS01_V1 (fragment) [CAN6926019.1]
  BOLBOS01_C09P010450.1_BOLBOS01_V1 (fragment) [CAN6863037.1]
  BOLBOS01_C09P001850.1_BOLBOS01_V1 [CAN6861317.1]
  BOLC102_C08P034480.1_BOLC102_V1 [CAN6903717.1]
  BOLC102_C06P011160.1_BOLC102_V1 [CAN6931753.1]
  BOLBOS01_C09P073780.1_BOLBOS01_V1 [CAN6874475.1]
  BOLC102_C04P035600.1_BOLC102_V1 [CAN6829102.1]
  BOLBOS01_C06P011040.1_BOLBOS01_V1 [CAN6928174.1]
  BOLBOS01_C03P003740.1_BOLBOS01_V1 [CAN6810285.1]
  BOLC102_C09P001910.1_BOLC102_V1 (fragment) [CAN6853139.1]
  BOLC102_C06P018380.1_BOLC102_V1 [CAN6933197.1]
  BOLBOS01_C05P001530.1_BOLBOS01_V1 [CAN6876638.1]
  BOLC102_C04P032490.1_BOLC102_V1 [CAN6828791.1]
  BOLBOS01_C09P075960.1_BOLBOS01_V1 [CAN6874911.1]
  BOLBOS01_C04P083340.1_BOLBOS01_V1 [CAN6845286.1]
  BOLC102_C07P050130.1_BOLC102_V1 [CAN6877877.1]
  BOLBOS01_C04P000390.1_BOLBOS01_V1 [CAN6829954.1]
  BOLBOS01_C02P004460.1_BOLBOS01_V1 (fragment) [CAN6847246.1]
  BOLC102_C09P001920.1_BOLC102_V1 [CAN6853141.1]
  BOLBOS01_C09P061300.1_BOLBOS01_V1 [CAN6871979.1]
  BOLC102_C09P004230.1_BOLC102_V1 [CAN6853603.1]
  BOLBOS01_C09P072160.1_BOLBOS01_V1 (fragment) [CAN6874151.1]
  BOLBOS01_C09P072150.1_BOLBOS01_V1 [CAN6874149.1]
  BOLC102_C02P061870.1_BOLC102_V1 [CAN6849383.1]
  BOLBOS01_C08P027610.1_BOLBOS01_V1 (fragment) [CAN6895715.1]
CE8
  BOLBOS01_C01P059890.1_BOLBOS01_V1 (fragment) [CAN6926021.1]
  BOLC102_C03P032450.1_BOLC102_V1 [CAN6808364.1]
  BOLC102_C05P022520.1_BOLC102_V1 [CAN6887346.1]
  BOLC102_C09P042960.1_BOLC102_V1 [CAN6860691.1]
  BOLBOS01_C03P048810.1_BOLBOS01_V1 [CAN6819307.1]
  BOLBOS01_C03P067300.1_BOLBOS01_V1 [CAN6821911.1]
  BOLBOS01_C03P064380.1_BOLBOS01_V1 [CAN6821619.1]
  BOLBOS01_C02P012010.1_BOLBOS01_V1 (fragment) [CAN6848756.1]
  BOLBOS01_C08P048380.1_BOLBOS01_V1 [CAN6898797.1]
  BOLC102_C01P043290.1_BOLC102_V1 [CAN6918221.1]
  BOLC102_C09P042980.1_BOLC102_V1 [CAN6860693.1]
  BOLBOS01_C03P074910.1_BOLBOS01_V1 [CAN6822855.1]
  BOLC102_C04P001030.1_BOLC102_V1 [CAN6822694.1]
  BOLBOS01_C05P058420.1_BOLBOS01_V1 [CAN6886855.1]
  BOLBOS01_C01P036220.1_BOLBOS01_V1 [CAN6923654.1]
  BOLBOS01_C01P064390.1_BOLBOS01_V1 [CAN6926471.1]
  BOLBOS01_C03P004750.1_BOLBOS01_V1 [CAN6810487.1]
  BOLBOS01_C07P062600.1_BOLBOS01_V1 [CAN6915763.1]
  BOLBOS01_C08P012050.1_BOLBOS01_V1 [CAN6892602.1]
  BOLC102_C09P010060.1_BOLC102_V1 [CAN6854769.1]
  BOLBOS01_C04P082320.1_BOLBOS01_V1 [CAN6845082.1]
  BOLBOS01_C03P002410.1_BOLBOS01_V1 [CAN6810019.1]
  BOLC102_C02P045390.1_BOLC102_V1 (fragment) [CAN6846221.1]
  BOLC102_C08P000320.1_BOLC102_V1 [CAN6897064.1]
  BOLBOS01_C09P004410.1_BOLBOS01_V1 [CAN6861829.1]
  BOLC102_C01P062210.1_BOLC102_V1 [CAN6922005.1]
  BOLBOS01_C01P059960.1_BOLBOS01_V1 (fragment) [CAN6926028.1]
  BOLC102_C05P053280.1_BOLC102_V1 [CAN6892773.1]
  BOLC102_C05P065100.1_BOLC102_V1 [CAN6895136.1]
  BOLBOS01_C09P006220.1_BOLBOS01_V1 [CAN6862191.1]
  BOLBOS01_C06P019820.1_BOLBOS01_V1 [CAN6929052.1]
  BOLC102_C09P075100.1_BOLC102_V1 [CAN6866862.1]
  BOLBOS01_C03P002400.1_BOLBOS01_V1 [CAN6810017.1]
  BOLBOS01_C01P019510.1_BOLBOS01_V1 [CAN6921238.1]
  BOLBOS01_C02P003550.1_BOLBOS01_V1 [CAN6847064.1]
  BOLBOS01_C01P064400.1_BOLBOS01_V1 [CAN6926472.1]
  BOLC102_C05P065110.1_BOLC102_V1 [CAN6895138.1]
  BOLBOS01_C09P050940.1_BOLBOS01_V1 [CAN6869907.1]
  BOLC102_C03P056730.1_BOLC102_V1 [CAN6812045.1]
  BOLC102_C03P049540.1_BOLC102_V1 (fragment) [CAN6810608.1]
  BOLC102_C03P049530.1_BOLC102_V1 [CAN6810606.1]
  BOLBOS01_C01P064490.1_BOLBOS01_V1 [CAN6926481.1]
  BOLC102_C05P001530.1_BOLC102_V1 [CAN6883148.1]
  BOLBOS01_C03P048830.1_BOLBOS01_V1 [CAN6819311.1]
  BOLBOS01_C08P037970.1_BOLBOS01_V1 [CAN6896858.1]
  BOLC102_C05P065120.1_BOLC102_V1 [CAN6895140.1]
  BOLC102_C06P031840.1_BOLC102_V1 [CAN6935890.1]
  BOLC102_C04P012620.1_BOLC102_V1 (fragment) [CAN6825011.1]
  BOLBOS01_C01P059850.1_BOLBOS01_V1 [CAN6926017.1]
  BOLC102_C03P093140.1_BOLC102_V1 [CAN6819320.1]
  BOLC102_C04P077320.1_BOLC102_V1 [CAN6836671.1]
  BOLC102_C04P012630.1_BOLC102_V1 [CAN6825013.1]
  BOLC102_C07P046170.1_BOLC102_V1 (fragment) [CAN6877085.1]
  BOLC102_C01P055650.1_BOLC102_V1 (fragment) [CAN6920693.1]
  BOLC102_C03P073780.1_BOLC102_V1 [CAN6815456.1]
  BOLC102_C01P010890.1_BOLC102_V1 (fragment) [CAN6912458.1]
  BOLC102_C03P065560.1_BOLC102_V1 [CAN6813811.1]
  BOLC102_C07P035470.1_BOLC102_V1 [CAN6875640.1]
  BOLC102_C09P024140.1_BOLC102_V1 (fragment) [CAN6857585.1]
  BOLBOS01_C03P050740.1_BOLBOS01_V1 [CAN6819692.1]
  BOLBOS01_C01P010620.1_BOLBOS01_V1 (fragment) [CAN6919460.1]
  BOLC102_C03P002960.1_BOLC102_V1 [CAN6805287.1]
  BOLC102_C01P055690.1_BOLC102_V1 (fragment) [CAN6920701.1]
  BOLBOS01_C01P064510.1_BOLBOS01_V1 [CAN6926483.1]
  BOLBOS01_C02P019120.1_BOLBOS01_V1 [CAN6850178.1]
  BOLC102_C06P018370.1_BOLC102_V1 [CAN6933195.1]
  BOLC102_C04P006480.1_BOLC102_V1 [CAN6823783.1]
  BOLC102_C03P031540.1_BOLC102_V1 [CAN6808273.1]
  BOLC102_C08P023970.1_BOLC102_V1 [CAN6901794.1]
  BOLC102_C01P060060.1_BOLC102_V1 [CAN6921575.1]
  BOLBOS01_C03P030090.1_BOLBOS01_V1 [CAN6815555.1]
  BOLBOS01_C03P018950.1_BOLBOS01_V1 [CAN6813328.1]
  BOLBOS01_C09P001830.1_BOLBOS01_V1 [CAN6861313.1]
  BOLC102_C04P004360.1_BOLC102_V1 [CAN6823360.1]
  BOLC102_C03P034010.1_BOLC102_V1 [CAN6808520.1]
  BOLC102_C07P042500.1_BOLC102_V1 [CAN6876353.1]
  BOLBOS01_C01P058770.1_BOLBOS01_V1 (fragment) [CAN6925909.1]
  BOLC102_C09P070930.1_BOLC102_V1 (fragment) [CAN6866028.1]
  BOLC102_C01P063100.1_BOLC102_V1 [CAN6922183.1]
  BOLBOS01_C08P020020.1_BOLBOS01_V1 [CAN6894197.1]
  BOLC102_C08P047820.1_BOLC102_V1 [CAN6905834.1]
  BOLBOS01_C09P045150.1_BOLBOS01_V1 [CAN6868749.1]
  BOLBOS01_C04P034670.1_BOLBOS01_V1 [CAN6836762.1]
  BOLBOS01_C03P094440.1_BOLBOS01_V1 [CAN6826762.1]
  BOLBOS01_C03P071460.1_BOLBOS01_V1 [CAN6822327.1]
  BOLBOS01_C02P012540.1_BOLBOS01_V1 [CAN6848862.1]
  BOLC102_C04P054000.1_BOLC102_V1 [CAN6832007.1]
  BOLC102_C02P054920.1_BOLC102_V1 [CAN6847993.1]
  BOLC102_C03P004220.1_BOLC102_V1 [CAN6805525.1]
  BOLC102_C01P038670.1_BOLC102_V1 (fragment) [CAN6917317.1]
  BOLBOS01_C01P064600.1_BOLBOS01_V1 [CAN6926492.1]
  BOLC102_C01P005800.1_BOLC102_V1 [CAN6911440.1]
  BOLBOS01_C04P006450.1_BOLBOS01_V1 [CAN6831166.1]
  BOLBOS01_C03P033670.1_BOLBOS01_V1 [CAN6816271.1]
  BOLC102_C08P059080.1_BOLC102_V1 (fragment) [CAN6908087.1]
  BOLBOS01_C04P004260.1_BOLBOS01_V1 [CAN6830727.1]
  BOLBOS01_C03P043110.1_BOLBOS01_V1 [CAN6818159.1]
  BOLBOS01_C03P046000.1_BOLBOS01_V1 [CAN6818737.1]
  BOLC102_C04P075800.1_BOLC102_V1 [CAN6836367.1]
CE11
  BOLBOS01_C03P080110.1_BOLBOS01_V1 [CAN6823896.1]
  BOLC102_C03P079090.1_BOLC102_V1 (fragment) [CAN6816518.1]
CE13
  BOLBOS01_C02P022090.1_BOLBOS01_V1 [CAN6850772.1]
  BOLBOS01_C05P007560.1_BOLBOS01_V1 (fragment) [CAN6877844.1]
  BOLC102_C03P087940.1_BOLC102_V1 [CAN6818288.1]
  BOLC102_C05P061990.1_BOLC102_V1 [CAN6894514.1]
  BOLC102_C04P001170.1_BOLC102_V1 [CAN6822722.1]
  BOLBOS01_C02P052480.1_BOLBOS01_V1 [CAN6855612.1]
  BOLC102_C01P014470.1_BOLC102_V1 [CAN6913174.1]
  BOLBOS01_C07P043560.1_BOLBOS01_V1 [CAN6911955.1]
  BOLBOS01_C03P043350.1_BOLBOS01_V1 [CAN6818207.1]
  BOLC102_C08P047730.1_BOLC102_V1 [CAN6905816.1]
  BOLBOS01_C05P063760.1_BOLBOS01_V1 [CAN6887923.1]
  BOLBOS01_C06P004820.1_BOLBOS01_V1 (fragment) [CAN6927552.1]
  BOLC102_C05P064900.1_BOLC102_V1 [CAN6895096.1]
  BOLC102_C05P007590.1_BOLC102_V1 (fragment) [CAN6884360.1]
  BOLC102_C06P026170.1_BOLC102_V1 (fragment) [CAN6934755.1]
  BOLBOS01_C04P034690.1_BOLBOS01_V1 [CAN6836764.1]
  BOLC102_C07P007660.1_BOLC102_V1 [CAN6870214.1]
  BOLC102_C02P067850.1_BOLC102_V1 [CAN6850579.1]
  BOLBOS01_C04P001230.1_BOLBOS01_V1 [CAN6830122.1]
  BOLC102_C03P087960.1_BOLC102_V1 [CAN6818292.1]
  BOLBOS01_C03P089270.1_BOLBOS01_V1 [CAN6825728.1]
  BOLBOS01_C08P026020.1_BOLBOS01_V1 [CAN6895397.1]
  BOLC102_C03P043960.1_BOLC102_V1 [CAN6809515.1]
  BOLBOS01_C01P014650.1_BOLBOS01_V1 [CAN6920266.1]
  BOLBOS01_C02P070040.1_BOLBOS01_V1 [CAN6859124.1]
  BOLC102_C09P024510.1_BOLC102_V1 [CAN6857659.1]
  BOLC102_C09P006330.1_BOLC102_V1 [CAN6854023.1]
  BOLBOS01_C03P045270.1_BOLBOS01_V1 [CAN6818591.1]
  BOLBOS01_C01P014660.1_BOLBOS01_V1 [CAN6920268.1]
  BOLBOS01_C03P089280.1_BOLBOS01_V1 [CAN6825730.1]
  BOLC102_C03P045810.1_BOLC102_V1 [CAN6809862.1]
  BOLBOS01_C05P066750.1_BOLBOS01_V1 [CAN6888521.1]
  BOLBOS01_C01P065420.1_BOLBOS01_V1 [CAN6926574.1]
  BOLC102_C08P022460.1_BOLC102_V1 [CAN6901492.1]
  BOLC102_C06P005440.1_BOLC102_V1 [CAN6930609.1]
  BOLBOS01_C09P025580.1_BOLBOS01_V1 [CAN6866061.1]
  BOLC102_C04P032510.1_BOLC102_V1 [CAN6828793.1]
  BOLC102_C01P014480.1_BOLC102_V1 [CAN6913176.1]
  BOLBOS01_C08P052590.1_BOLBOS01_V1 [CAN6899639.1]
  BOLC102_C02P022360.1_BOLC102_V1 [CAN6842443.1]
  BOLBOS01_C07P007580.1_BOLBOS01_V1 [CAN6905783.1]
  BOLBOS01_C09P006610.1_BOLBOS01_V1 [CAN6862269.1]
  BOLC102_C07P048540.1_BOLC102_V1 [CAN6877559.1]
  BOLC102_C01P060900.1_BOLC102_V1 [CAN6921743.1]
  BOLBOS01_C07P045830.1_BOLBOS01_V1 [CAN6912409.1]
  BOLC102_C02P051950.1_BOLC102_V1 [CAN6847399.1]
  BOLC102_C07P046430.1_BOLC102_V1 [CAN6877137.1]
CEnc
  BOLC102_C03P081650.1_BOLC102_V1 [CAN6817030.1]
  BOLBOS01_C01P004720.1_BOLBOS01_V1 [CAN6918280.1]
  BOLBOS01_C07P018570.1_BOLBOS01_V1 [CAN6907980.1]
  BOLBOS01_C03P083250.1_BOLBOS01_V1 [CAN6824524.1]
  BOLBOS01_C04P059080.1_BOLBOS01_V1 [CAN6840435.1]
  BOLC102_C07P018550.1_BOLC102_V1 [CAN6872392.1]
  BOLC102_C07P055040.1_BOLC102_V1 [CAN6878859.1]
  BOLBOS01_C08P042370.1_BOLBOS01_V1 [CAN6897595.1]
AA1
  BOLBOS01_C02P072330.1_BOLBOS01_V1 (fragment) [CAN6859582.1]
  BOLBOS01_C04P069370.1_BOLBOS01_V1 [CAN6842492.1]
  BOLBOS01_C09P077660.1_BOLBOS01_V1 [CAN6875251.1]
  BOLBOS01_C01P021020.1_BOLBOS01_V1 (fragment) [CAN6921540.1]
  BOLC102_C05P054550.1_BOLC102_V1 (fragment) [CAN6893027.1]
  BOLBOS01_C02P000810.1_BOLBOS01_V1 [CAN6846516.1]
  BOLC102_C07P043480.1_BOLC102_V1 (fragment) [CAN6876547.1]
  BOLC102_C09P074710.1_BOLC102_V1 [CAN6866784.1]
  BOLBOS01_C09P057400.1_BOLBOS01_V1 [CAN6871199.1]
  BOLBOS01_C05P062030.1_BOLBOS01_V1 [CAN6887577.1]
  BOLBOS01_C05P056580.1_BOLBOS01_V1 (fragment) [CAN6886487.1]
  BOLBOS01_C04P007330.1_BOLBOS01_V1 [CAN6831342.1]
  BOLC102_C05P062160.1_BOLC102_V1 [CAN6894548.1]
  BOLBOS01_C04P077100.1_BOLBOS01_V1 [CAN6844038.1]
  BOLC102_C02P062850.1_BOLC102_V1 [CAN6849579.1]
  BOLC102_C02P014860.1_BOLC102_V1 [CAN6840942.1]
  BOLBOS01_C02P014700.1_BOLBOS01_V1 [CAN6849294.1]
  BOLC102_C04P070310.1_BOLC102_V1 [CAN6835269.1]
  BOLC102_C03P026170.1_BOLC102_V1 (fragment) [CAN6807736.1]
  BOLBOS01_C07P065860.1_BOLBOS01_V1 (fragment) [CAN6916415.1]
  BOLC102_C09P072290.1_BOLC102_V1 [CAN6866300.1]
  BOLC102_C04P076640.1_BOLC102_V1 [CAN6836535.1]
  BOLBOS01_C02P065450.1_BOLBOS01_V1 (fragment) [CAN6858206.1]
  BOLBOS01_C03P000750.1_BOLBOS01_V1 [CAN6809687.1]
  BOLC102_C03P013790.1_BOLC102_V1 [CAN6806498.1]
  BOLC102_C09P076750.1_BOLC102_V1 [CAN6867192.1]
  BOLBOS01_C09P055760.1_BOLBOS01_V1 [CAN6870871.1]
  BOLBOS01_C02P000880.1_BOLBOS01_V1 (fragment) [CAN6846530.1]
  BOLC102_C04P062540.1_BOLC102_V1 [CAN6833715.1]
  BOLBOS01_C03P000760.1_BOLBOS01_V1 [CAN6809689.1]
  BOLC102_C04P007440.1_BOLC102_V1 [CAN6823975.1]
  BOLBOS01_C07P040660.1_BOLBOS01_V1 (fragment) [CAN6911375.1]
  BOLBOS01_C09P073510.1_BOLBOS01_V1 [CAN6874421.1]
  BOLBOS01_C04P023790.1_BOLBOS01_V1 [CAN6834634.1]
  BOLC102_C02P000760.1_BOLC102_V1 [CAN6838122.1]
  BOLC102_C04P072410.1_BOLC102_V1 [CAN6835689.1]
  BOLBOS01_C08P031670.1_BOLBOS01_V1 [CAN6896228.1]
  BOLC102_C04P022460.1_BOLC102_V1 [CAN6826979.1]
  BOLC102_C04P010030.1_BOLC102_V1 [CAN6824493.1]
  BOLC102_C09P054120.1_BOLC102_V1 [CAN6862666.1]
  BOLBOS01_C05P063940.1_BOLBOS01_V1 [CAN6887959.1]
  BOLBOS01_C09P075570.1_BOLBOS01_V1 [CAN6874833.1]
  BOLBOS01_C02P001430.1_BOLBOS01_V1 [CAN6846640.1]
  BOLC102_C07P068160.1_BOLC102_V1 (fragment) [CAN6881470.1]
  BOLBOS01_C05P015950.1_BOLBOS01_V1 (fragment) [CAN6879522.1]
  BOLC102_C05P015380.1_BOLC102_V1 [CAN6885918.1]
  BOLC102_C03P001290.1_BOLC102_V1 [CAN6804969.1]
  BOLC102_C02P001360.1_BOLC102_V1 [CAN6838242.1]
  BOLC102_C05P060250.1_BOLC102_V1 [CAN6894166.1]
  BOLBOS01_C04P083040.1_BOLBOS01_V1 [CAN6845226.1]
  BOLC102_C09P071170.1_BOLC102_V1 [CAN6866076.1]
  BOLBOS01_C04P009920.1_BOLBOS01_V1 [CAN6831860.1]
  BOLBOS01_C04P025130.1_BOLBOS01_V1 [CAN6834902.1]
  BOLC102_C03P001280.1_BOLC102_V1 [CAN6804967.1]
AA2
  BOLBOS01_C02P020540.1_BOLBOS01_V1 [CAN6850462.1]
  BOLC102_C03P064370.1_BOLC102_V1 [CAN6813573.1]
  BOLBOS01_C01P065310.1_BOLBOS01_V1 [CAN6926563.1]
  BOLBOS01_C09P041190.1_BOLBOS01_V1 [CAN6868320.1]
  BOLBOS01_C07P063830.1_BOLBOS01_V1 [CAN6916009.1]
  BOLBOS01_C03P060200.1_BOLBOS01_V1 [CAN6821201.1]
  BOLC102_C09P000480.1_BOLC102_V1 (fragment) [CAN6852853.1]
  BOLC102_C05P005990.1_BOLC102_V1 (fragment) [CAN6884040.1]
  BOLC102_C06P056730.1_BOLC102_V1 [CAN6938815.1]
  BOLC102_C08P061210.1_BOLC102_V1 [CAN6908513.1]
  BOLC102_C08P003970.1_BOLC102_V1 [CAN6897794.1]
  BOLBOS01_C06P058030.1_BOLBOS01_V1 [CAN6936223.1]
  BOLBOS01_C08P068070.1_BOLBOS01_V1 [CAN6902735.1]
  BOLC102_C07P066000.1_BOLC102_V1 [CAN6881038.1]
  BOLBOS01_C08P002830.1_BOLBOS01_V1 [CAN6890758.1]
  BOLC102_C09P040180.1_BOLC102_V1 [CAN6860413.1]
  BOLC102_C02P020930.1_BOLC102_V1 [CAN6842156.1]
  BOLC102_C01P003400.1_BOLC102_V1 [CAN6910960.1]
  BOLBOS01_C01P003150.1_BOLBOS01_V1 [CAN6917966.1]
  BOLBOS01_C05P005860.1_BOLBOS01_V1 [CAN6877504.1]
AA3
  BOLC102_C02P023980.1_BOLC102_V1 [CAN6842767.1]
  BOLBOS01_C02P023570.1_BOLBOS01_V1 [CAN6851067.1]
  BOLBOS01_C02P035560.1_BOLBOS01_V1 [CAN6852493.1]
  BOLBOS01_C08P063810.1_BOLBOS01_V1 (fragment) [CAN6901883.1]
  BOLC102_C08P025000.1_BOLC102_V1 [CAN6902000.1]
  BOLC102_C09P043640.1_BOLC102_V1 (fragment) [CAN6860759.1]
  BOLBOS01_C06P039450.1_BOLBOS01_V1 [CAN6932508.1]
  BOLBOS01_C09P045900.1_BOLBOS01_V1 (fragment) [CAN6868899.1]
  BOLBOS01_C08P028800.1_BOLBOS01_V1 [CAN6895941.1]
  BOLBOS01_C09P045910.1_BOLBOS01_V1 [CAN6868901.1]
  BOLBOS01_C02P023560.1_BOLBOS01_V1 [CAN6851065.1]
  BOLC102_C03P019550.1_BOLC102_V1 [CAN6807074.1]
  BOLC102_C03P019520.1_BOLC102_V1 [CAN6807071.1]
  BOLC102_C08P056870.1_BOLC102_V1 (fragment) [CAN6907644.1]
  BOLC102_C02P034820.1_BOLC102_V1 [CAN6844935.1]
  BOLBOS01_C06P053640.1_BOLBOS01_V1 [CAN6935345.1]
  BOLC102_C03P019530.1_BOLC102_V1 [CAN6807072.1]
  BOLBOS01_C03P018740.1_BOLBOS01_V1 [CAN6813286.1]
  BOLC102_C06P038040.1_BOLC102_V1 [CAN6936946.1]
  BOLC102_C02P023970.1_BOLC102_V1 [CAN6842765.1]
  BOLC102_C09P043670.1_BOLC102_V1 [CAN6860762.1]
  BOLC102_C02P034750.1_BOLC102_V1 [CAN6844921.1]
  BOLBOS01_C02P035630.1_BOLBOS01_V1 [CAN6852500.1]
  BOLC102_C06P052260.1_BOLC102_V1 [CAN6938368.1]
AA3+AA3
  BOLBOS01_C03P018750.1_BOLBOS01_V1 [CAN6813288.1]
AA3+AA3+AA3
  BOLBOS01_C08P045630.1_BOLBOS01_V1 (fragment) [CAN6898247.1]
  BOLC102_C08P042050.1_BOLC102_V1 (fragment) [CAN6904680.1]
AA5
  BOLC102_C05P012460.1_BOLC102_V1 [CAN6885334.1]
  BOLBOS01_C06P026740.1_BOLBOS01_V1 [CAN6929966.1]
  BOLBOS01_C08P017340.1_BOLBOS01_V1 (fragment) [CAN6893660.1]
  BOLC102_C08P013420.1_BOLC102_V1 (fragment) [CAN6899684.1]
  BOLC102_C07P027300.1_BOLC102_V1 (fragment) [CAN6874142.1]
  BOLC102_C06P044760.1_BOLC102_V1 [CAN6937618.1]
  BOLC102_C06P054830.1_BOLC102_V1 [CAN6938625.1]
  BOLC102_C02P011440.1_BOLC102_V1 (fragment) [CAN6840258.1]
  BOLBOS01_C07P024580.1_BOLBOS01_V1 [CAN6909182.1]
  BOLC102_C02P027390.1_BOLC102_V1 [CAN6843449.1]
  BOLBOS01_C07P024470.1_BOLBOS01_V1 [CAN6909160.1]
  BOLC102_C05P018480.1_BOLC102_V1 [CAN6886538.1]
  BOLBOS01_C02P011230.1_BOLBOS01_V1 (fragment) [CAN6848600.1]
  BOLBOS01_C07P024040.1_BOLBOS01_V1 [CAN6909074.1]
  BOLC102_C09P059820.1_BOLC102_V1 (fragment) [CAN6863806.1]
  BOLBOS01_C02P026560.1_BOLBOS01_V1 [CAN6851593.1]
  BOLC102_C08P056670.1_BOLC102_V1 [CAN6907604.1]
  BOLBOS01_C07P024530.1_BOLBOS01_V1 [CAN6909172.1]
  BOLBOS01_C05P019600.1_BOLBOS01_V1 [CAN6880252.1]
  BOLC102_C08P029290.1_BOLC102_V1 [CAN6902858.1]
  BOLC102_C02P037360.1_BOLC102_V1 [CAN6845418.1]
  BOLBOS01_C08P017350.1_BOLBOS01_V1 (fragment) [CAN6893662.1]
  BOLBOS01_C06P056210.1_BOLBOS01_V1 [CAN6935859.1]
  BOLBOS01_C05P012190.1_BOLBOS01_V1 [CAN6878770.1]
  BOLBOS01_C08P063580.1_BOLBOS01_V1 [CAN6901837.1]
  BOLBOS01_C07P024070.1_BOLBOS01_V1 (fragment) [CAN6909080.1]
  BOLC102_C07P027360.1_BOLC102_V1 (fragment) [CAN6874154.1]
  BOLBOS01_C06P046370.1_BOLBOS01_V1 [CAN6933892.1]
  BOLC102_C01P037670.1_BOLC102_V1 [CAN6917217.1]
  BOLBOS01_C01P040910.1_BOLBOS01_V1 [CAN6924123.1]
  BOLC102_C08P013430.1_BOLC102_V1 (fragment) [CAN6899686.1]
  BOLC102_C07P027310.1_BOLC102_V1 [CAN6874144.1]
  BOLC102_C06P025480.1_BOLC102_V1 [CAN6934617.1]
  BOLBOS01_C09P061410.1_BOLBOS01_V1 (fragment) [CAN6872001.1]
  BOLBOS01_C02P037970.1_BOLBOS01_V1 [CAN6852734.1]
  BOLBOS01_C08P033260.1_BOLBOS01_V1 [CAN6896387.1]
  BOLBOS01_C06P046060.1_BOLBOS01_V1 [CAN6933830.1]
  BOLBOS01_C07P024030.1_BOLBOS01_V1 (fragment) [CAN6909072.1]
AA6
  BOLBOS01_C01P002520.1_BOLBOS01_V1 [CAN6917840.1]
  BOLC102_C01P042610.1_BOLC102_V1 (fragment) [CAN6918085.1]
  BOLC102_C01P002610.1_BOLC102_V1 [CAN6910802.1]
  BOLC102_C07P039640.1_BOLC102_V1 [CAN6876057.1]
  BOLBOS01_C02P033150.1_BOLBOS01_V1 [CAN6852252.1]
  BOLBOS01_C03P017170.1_BOLBOS01_V1 [CAN6812972.1]
  BOLBOS01_C01P005030.1_BOLBOS01_V1 (fragment) [CAN6918342.1]
  BOLBOS01_C01P027550.1_BOLBOS01_V1 [CAN6922787.1]
  BOLC102_C04P036920.1_BOLC102_V1 [CAN6829234.1]
  BOLBOS01_C07P064860.1_BOLBOS01_V1 [CAN6916215.1]
  BOLC102_C03P073720.1_BOLC102_V1 [CAN6815444.1]
  BOLBOS01_C02P004790.1_BOLBOS01_V1 [CAN6847312.1]
  BOLBOS01_C08P048330.1_BOLBOS01_V1 (fragment) [CAN6898787.1]
  BOLBOS01_C04P076530.1_BOLBOS01_V1 [CAN6843924.1]
  BOLBOS01_C09P066670.1_BOLBOS01_V1 (fragment) [CAN6873053.1]
  BOLC102_C01P038780.1_BOLC102_V1 (fragment) [CAN6917328.1]
  BOLBOS01_C02P030120.1_BOLBOS01_V1 (fragment) [CAN6851949.1]
  BOLBOS01_C04P039620.1_BOLBOS01_V1 [CAN6837257.1]
  BOLBOS01_C07P037210.1_BOLBOS01_V1 (fragment) [CAN6910685.1]
  BOLC102_C03P017900.1_BOLC102_V1 [CAN6806909.1]
  BOLC102_C01P005350.1_BOLC102_V1 (fragment) [CAN6911350.1]
  BOLC102_C07P067150.1_BOLC102_V1 (fragment) [CAN6881268.1]
  BOLBOS01_C09P049210.1_BOLBOS01_V1 [CAN6869561.1]
  BOLBOS01_C03P074880.1_BOLBOS01_V1 [CAN6822849.1]
  BOLC102_C09P027910.1_BOLC102_V1 [CAN6858339.1]
  BOLC102_C08P044930.1_BOLC102_V1 (fragment) [CAN6905256.1]
  BOLBOS01_C01P046490.1_BOLBOS01_V1 (fragment) [CAN6924681.1]
  BOLC102_C09P047350.1_BOLC102_V1 [CAN6861312.1]
  BOLC102_C03P036450.1_BOLC102_V1 (fragment) [CAN6808764.1]
  BOLC102_C03P039570.1_BOLC102_V1 [CAN6809076.1]
  BOLC102_C01P024700.1_BOLC102_V1 [CAN6915220.1]
  BOLC102_C02P032420.1_BOLC102_V1 [CAN6844455.1]
  BOLBOS01_C09P028900.1_BOLBOS01_V1 [CAN6866725.1]
  BOLBOS01_C02P020080.1_BOLBOS01_V1 [CAN6850370.1]
  BOLBOS01_C01P042050.1_BOLBOS01_V1 (fragment) [CAN6924237.1]
  BOLC102_C02P016330.1_BOLC102_V1 [CAN6841236.1]
  BOLC102_C02P020310.1_BOLC102_V1 [CAN6842032.1]
  BOLBOS01_C02P016150.1_BOLBOS01_V1 [CAN6849584.1]
AAnc
  BOLBOS01_C09P045110.1_BOLBOS01_V1 [CAN6868741.1]
  BOLBOS01_C04P058620.1_BOLBOS01_V1 [CAN6840343.1]
  BOLC102_C02P012920.1_BOLC102_V1 [CAN6840554.1]
  BOLBOS01_C03P055320.1_BOLBOS01_V1 [CAN6820608.1]
  BOLBOS01_C01P061440.1_BOLBOS01_V1 [CAN6926176.1]
  BOLC102_C02P037590.1_BOLC102_V1 [CAN6845441.1]
  BOLC102_C09P058230.1_BOLC102_V1 [CAN6863488.1]
  BOLC102_C04P056050.1_BOLC102_V1 [CAN6832417.1]
  BOLC102_C09P042950.1_BOLC102_V1 (fragment) [CAN6860690.1]
  BOLBOS01_C09P011960.1_BOLBOS01_V1 [CAN6863339.1]
  BOLC102_C01P002380.1_BOLC102_V1 [CAN6910756.1]
  BOLC102_C08P010650.1_BOLC102_V1 [CAN6899130.1]
  BOLC102_C05P057900.1_BOLC102_V1 [CAN6893697.1]
  BOLC102_C02P037880.1_BOLC102_V1 [CAN6845470.1]
  BOLC102_C02P072180.1_BOLC102_V1 [CAN6851446.1]
  BOLC102_C09P011350.1_BOLC102_V1 [CAN6855027.1]
  BOLC102_C07P067360.1_BOLC102_V1 [CAN6881310.1]
  BOLC102_C01P017210.1_BOLC102_V1 [CAN6913722.1]
  BOLC102_C09P058240.1_BOLC102_V1 [CAN6863490.1]
  BOLBOS01_C02P012820.1_BOLBOS01_V1 [CAN6848918.1]
  BOLBOS01_C07P066710.1_BOLBOS01_V1 [CAN6916585.1]
  BOLBOS01_C05P002410.1_BOLBOS01_V1 [CAN6876814.1]
  BOLC102_C02P012910.1_BOLC102_V1 [CAN6840552.1]
  BOLC102_C03P056510.1_BOLC102_V1 [CAN6812001.1]
  BOLBOS01_C02P038460.1_BOLBOS01_V1 [CAN6852808.1]
  BOLBOS01_C09P052100.1_BOLBOS01_V1 [CAN6870139.1]
  BOLC102_C03P019760.1_BOLC102_V1 [CAN6807095.1]
  BOLBOS01_C02P012830.1_BOLBOS01_V1 [CAN6848920.1]
  BOLBOS01_C03P048200.1_BOLBOS01_V1 [CAN6819185.1]
  BOLBOS01_C02P046670.1_BOLBOS01_V1 [CAN6854450.1]
  BOLBOS01_C09P059840.1_BOLBOS01_V1 [CAN6871687.1]
  BOLC102_C07P061470.1_BOLC102_V1 [CAN6880145.1]
  BOLBOS01_C03P048210.1_BOLBOS01_V1 [CAN6819187.1]
  BOLC102_C09P050360.1_BOLC102_V1 [CAN6861914.1]
  BOLC102_C07P068960.1_BOLC102_V1 [CAN6881630.1]
  BOLBOS01_C09P059830.1_BOLBOS01_V1 [CAN6871685.1]
  BOLBOS01_C05P059800.1_BOLBOS01_V1 [CAN6887131.1]
  BOLBOS01_C08P011590.1_BOLBOS01_V1 [CAN6892510.1]
  BOLBOS01_C01P017390.1_BOLBOS01_V1 [CAN6920814.1]
  BOLBOS01_C07P059480.1_BOLBOS01_V1 [CAN6915139.1]
  BOLBOS01_C01P014620.1_BOLBOS01_V1 [CAN6920260.1]
  BOLBOS01_C09P059870.1_BOLBOS01_V1 [CAN6871693.1]
  BOLC102_C09P058270.1_BOLC102_V1 [CAN6863496.1]
  BOLBOS01_C01P061430.1_BOLBOS01_V1 [CAN6926175.1]
  BOLC102_C05P002410.1_BOLC102_V1 [CAN6883324.1]
  BOLC102_C05P010770.1_BOLC102_V1 (fragment) [CAN6884996.1]
  BOLC102_C01P057310.1_BOLC102_V1 [CAN6921025.1]
  BOLBOS01_C07P065890.1_BOLBOS01_V1 [CAN6916421.1]
  BOLBOS01_C02P074210.1_BOLBOS01_V1 [CAN6859958.1]
  BOLBOS01_C03P018960.1_BOLBOS01_V1 [CAN6813330.1]
  BOLBOS01_C03P103050.1_BOLBOS01_V1 [CAN6828484.1]
  BOLBOS01_C02P038170.1_BOLBOS01_V1 [CAN6852754.1]
  BOLC102_C06P055390.1_BOLC102_V1 [CAN6938681.1]
  BOLC102_C03P099990.1_BOLC102_V1 [CAN6820691.1]
  BOLC102_C07P068190.1_BOLC102_V1 [CAN6881476.1]
  BOLC102_C03P048910.1_BOLC102_V1 [CAN6810482.1]
  BOLC102_C01P014420.1_BOLC102_V1 [CAN6913164.1]
  BOLC102_C09P043660.1_BOLC102_V1 (fragment) [CAN6860761.1]
  BOLBOS01_C05P020170.1_BOLBOS01_V1 [CAN6880366.1]
  BOLC102_C05P057890.1_BOLC102_V1 [CAN6893695.1]

This is Brassica oleracea (part 8 of 9).